Organism: Ferroacidibacillus organovorans. Proteins placed by automatic annotation (unreviewed entries).

Sub-pathway: UDP-N-acetyl-alpha-D-glucosamine from N-acetyl-alpha-D-glucosamine 1-phosphate
Step 1 of 1: UDP-N-acetylglucosamine diphosphorylase (EC 2.7.7.23); glucosamine-1-phosphate N-acetyltransferase (EC 2.3.1.157). Genes: glmU (ATW55_00540, A0A117SYA5), glmU (B2M26_04360, A0A1V4EVQ6)
  N-acetyl-alpha-D-glucosamine 1-phosphate + UTP + H(+) = UDP-N-acetyl-alpha-D-glucosamine + diphosphate [RHEA:13509]
  alpha-D-glucosamine 1-phosphate + acetyl-CoA = N-acetyl-alpha-D-glucosamine 1-phosphate + CoA + H(+) [RHEA:13725]

Pathway: UDP-N-acetyl-alpha-D-glucosamine biosynthesis (nucleotide-sugar biosynthesis) in Ferroacidibacillus organovorans.
